Ectoine biosynthesis in Mesobacillus foraminis

Class: Amine and polyamine biosynthesis. Proteins placed by automatic annotation (unreviewed entries).

Sub-pathway: L-ectoine from L-aspartate 4-semialdehyde
Step 1 of 3: diaminobutyrate--2-oxoglutarate transaminase (EC 2.6.1.76). Genes: EV146_104231 (A0A4R2BJH2)
  L-2,4-diaminobutanoate + 2-oxoglutarate = L-aspartate 4-semialdehyde + L-glutamate [RHEA:11160]
